Organism: Carica papaya
Source: MapMan bin assignment (PLAZA 5.0)

Genes assigned to this bin (2):
- Cpa.g.sc33.146
- Cpa.g.sc33.148

MapMan bin: Protein translocation > nucleus > nucleocytoplasmic transport > cargo receptor activities > export karyopherin (XPO7)
Identifier: 23.5.1.2.14
Parent bin: Protein translocation > nucleus > nucleocytoplasmic transport > cargo receptor activities
